Arginine biosynthesis - Oreochromis niloticus (Nile tilapia)
KEGG pathway onl00220
Organism: Oreochromis niloticus (Nile tilapia) (Eukaryotes > Animals > Fishes > other Teleostei)
Projected from a reference pathway through KEGG orthologs, so not all of it need apply to this organism.
Class: Metabolism > Amino acid metabolism

Urea cycle (module M00029, complete in this genome):
1) Ammonia => Carbamoyl phosphate. 2 ATP + Ammonia + CO2 + H2O <=> 2 ADP + Orthophosphate + Carbamoyl phosphate (R00149, EC 6.3.4.16). Catalysed by carbamoyl-phosphate synthase (ammonia): cps1 (100696002).
2) Carbamoyl phosphate + L-Ornithine => L-Citrulline. Carbamoyl phosphate + L-Ornithine <=> Orthophosphate + L-Citrulline (R01398, EC 2.1.3.3). Catalysed by ornithine carbamoyltransferase: otc (100708459).
3) L-Citrulline + L-Aspartate => N-(L-Arginino)succinate. ATP + L-Citrulline + L-Aspartate <=> AMP + Diphosphate + N-(L-Arginino)succinate (R01954, EC 6.3.4.5). Catalysed by argininosuccinate synthase: ass1 (100701548).
4) N-(L-Arginino)succinate => L-Arginine + Fumarate. N-(L-Arginino)succinate <=> Fumarate + L-Arginine (R01086, EC 4.3.2.1). Catalysed by argininosuccinate lyase: asl (100698403).
5) L-Arginine => L-Ornithine + Urea. L-Arginine + H2O <=> L-Ornithine + Urea (R00551, EC 3.5.3.1). Catalysed by arginase: arg2 (100700368), arg1 (100706482).

Ornithine-ammonia cycle (module M00978, partly present):
1) Ammonia => L-Glutamine. ATP + L-Glutamate + Ammonia <=> ADP + Orthophosphate + L-Glutamine (R00253, EC 6.3.1.2). Catalysed by glutamine synthetase: glula (100534445), glulb (100700186), 100710557.
2) L-Glutamine => Carbamoyl phosphate. 2 ATP + L-Glutamine + HCO3- + H2O <=> 2 ADP + Orthophosphate + L-Glutamate + Carbamoyl phosphate (R00575, EC 6.3.5.5). Catalysed by carbamoyl-phosphate synthase / aspartate carbamoyltransferase / dihydroorotase: cad (100700233).
3) Carbamoyl phosphate => L-Citrulline. Reaction R01398 (otc), as in step 2 of module M00029.
4) L-Citrulline => N-(L-Arginino)succinate. Reaction R01954 (ass1), as in step 3 of module M00029.
5) N-(L-Arginino)succinate => L-Arginine. Reaction R01086 (asl), as in step 4 of module M00029.
6) L-Arginine => CO2 + Ammonia. Reaction R13308. No gene is listed for this step.

Further reactions:
L-Glutamate => N-Acetyl-L-glutamate. Acetyl-CoA + L-Glutamate <=> CoA + N-Acetyl-L-glutamate (R00259, EC 2.3.1.1). Catalysed by N-acetylglutamate synthase: nags (100697065).
N-Acetylornithine => L-Ornithine. N-Acetylornithine + H2O <=> Acetate + L-Ornithine (R00669, EC 3.5.1.14). Catalysed by aminoacylase: acy1 (100694810).
L-Glutamate <=> Ammonia. L-Glutamate + NAD+ + H2O <=> 2-Oxoglutarate + Ammonia + NADH + H+ (R00243, EC 1.4.1.3). Catalysed by glutamate dehydrogenase (NAD(P)+): glud1 (100703760), glud1b (100707972).
L-Glutamate <=> Ammonia. L-Glutamate + NADP+ + H2O <=> 2-Oxoglutarate + Ammonia + NADPH + H+ (R00248, EC 1.4.1.3). Catalysed by glutamate dehydrogenase (NAD(P)+): glud1, glud1b.
L-Arginine <=> L-Citrulline. 2 L-Arginine + 4 Oxygen + 3 NADPH + 3 H+ <=> 2 Nitric oxide + 2 L-Citrulline + 3 NADP+ + 4 H2O (R00557, EC 1.14.13.39). Catalysed by nitric-oxide synthase, brain: nos1 (100534582).
L-Glutamine => Ammonia. L-Glutamine + H2O <=> L-Glutamate + Ammonia (R00256, EC 3.5.1.2, 6.3.5.5). Catalysed by glutaminase: gls2b (100694977), 100704850, 100706550, 100711430; carbamoyl-phosphate synthase / aspartate carbamoyltransferase / dihydroorotase: cad.
2-Oxoglutarate => L-Glutamate. L-Alanine + 2-Oxoglutarate <=> Pyruvate + L-Glutamate (R00258, EC 2.6.1.2). Catalysed by alanine transaminase: gpt (100690242), 100703768, si:ch211-217a12.1 (100709690), 100710799, 102082087.
2-Oxoglutarate => L-Glutamate. L-Aspartate + 2-Oxoglutarate <=> Oxaloacetate + L-Glutamate (R00355, EC 2.6.1.1). Catalysed by aspartate aminotransferase, cytoplasmic: 100691210, got1 (100691284), got1l1 (100703097); aspartate aminotransferase, mitochondrial: got2 (100706906).

Compounds on the reference map, across all species:
CO2; Ammonia; L-Glutamate; 2-Oxoglutarate; L-Aspartate; L-Arginine; L-Glutamine; L-Ornithine; Urea; Fumarate; Carbamoyl phosphate; HCO3-; L-Citrulline; N-Acetylornithine; N-Acetyl-L-glutamate; Urea-1-carboxylate; N-Acetyl-L-glutamate 5-semialdehyde; N-(L-Arginino)succinate; N-Acetyl-L-glutamate 5-phosphate; N-Acetyl-L-citrulline; LysW-L-glutamate; LysW-L-glutamyl 5-phosphate; LysW-L-glutamate 5-semialdehyde; LysW-L-ornithine

Modules complete in this genome:
Urea cycle (M00029)
Arginine biosynthesis, ornithine => arginine (M00844)

Related pathways:
Citrate cycle (TCA cycle); Pyrimidine metabolism; Alanine, aspartate and glutamate metabolism; Arginine and proline metabolism; D-Amino acid metabolism; Nitrogen metabolism
